Methylerythritol phosphate pathway

Organism: Physcomitrella patens
Source: Plant Reactome R-PPA-1119464; GO: isopentenyl diphosphate biosynthetic process, methylerythritol phosphate pathway (GO:0019288)

Inferred computationally, by protein orthology, from the curated rice pathway; names of forms and residue numbers follow that pathway's proteins.

Parent pathway: Cofactor biosyntheses

Steps, following the curated links (steps without a link are placed after those that make their inputs):

Step 1. 1-deoxy-D-xylulose-5-phosphate synthase
Inputs: GA3P + PYR
Outputs: 1-deoxy-D-xylulose 5-phosphate + CO2
Compartment: plastid stroma
Enzyme or catalyst: Homologues of transketolase (LOC_OS05G33840.1), 1-deoxy-D-xylulose-5-phosphate synthase activity (EC 2.2.1.7)
Where:
  GA3P = D-glyceraldehyde 3-phosphate(2-)
  PYR = pyruvate
  Homologues of transketolase (LOC_OS05G33840.1) = any of LOC112284739, LOC112273705, LOC112284415, LOC112289028

Step 2. 2-C-methyl-D-erythritol-4-phosphate+NADP+->1-deoxy-D-xylulose 5-phosphate+NADPH
Inputs: 1-deoxy-D-xylulose 5-phosphate + NADPH
Outputs: 2-C-methyl-D-erythritol-4-phosphate + NADP+
Compartment: plastid stroma
Enzyme or catalyst: Homologues of 1-deoxy-D-xylulose 5-phosphate reductoisomerase (LOC_OS01G01710.1), 1-deoxy-D-xylulose-5-phosphate reductoisomerase activity (EC 1.1.1.267)
Where:
  2-C-methyl-D-erythritol-4-phosphate = 2-C-methyl-D-erythritol 4-(dihydrogen phosphate)
  Homologues of 1-deoxy-D-xylulose 5-phosphate reductoisomerase (LOC_OS01G01710.1) = any of LOC112285992, LOC112276996
Follows, from another pathway: 1-deoxy-D-xylulose-5-phosphate synthase (in Pyridoxal 5'-phosphate biosynthesis)
Followed by: step 3

Step 3. 2-C-methyl-D-erythritol 4-phosphate cytidylyltransferase
Inputs: 2-C-methyl-D-erythritol-4-phosphate + CTP
Outputs: 4-(cytidine 5'-diphospho)-2-C-methyl-D-erythritol + PPi
Compartment: plastid stroma
Enzyme or catalyst: Homologues of 2-C-methyl-D-erythritol 4-phosphate cytidylyltransferase (LOC_OS01G66360.1), 2-C-methyl-D-erythritol 4-phosphate cytidylyltransferase activity (EC 2.7.7.60)
Where:
  4-(cytidine 5'-diphospho)-2-C-methyl-D-erythritol = 4-CDP-2-C-methyl-D-erythritol
  Homologues of 2-C-methyl-D-erythritol 4-phosphate cytidylyltransferase (LOC_OS01G66360.1) = any of LOC112292781, LOC112287125
Followed by: step 4

Step 4. 4-(cytidine 5'-diphospho)-2-C-methyl-D-erythritol kinase
Inputs: 4-(cytidine 5'-diphospho)-2-C-methyl-D-erythritol + ATP
Outputs: 2-phospho-4-(cytidine 5'-diphospho)-2-C-methyl-D-erythritol + ADP
Compartment: plastid stroma
Enzyme or catalyst: LOC112277927, 4-(cytidine 5'-diphospho)-2-C-methyl-D-erythritol kinase activity (EC 2.7.1.148)
Where:
  2-phospho-4-(cytidine 5'-diphospho)-2-C-methyl-D-erythritol = 4-CDP-2-C-methyl-D-erythritol 2-phosphate
Followed by: step 5

Step 5. 2-C-methyl-D-erythritol 2,4-cyclodiphosphate synthase
Inputs: 2-phospho-4-(cytidine 5'-diphospho)-2-C-methyl-D-erythritol
Outputs: 2-C-methyl-D-erythritol-2,4-cyclodiphosphate + cytidine 5'-monophosphate
Compartment: plastid stroma
Enzyme or catalyst: 2-C-methyl-D-erythritol 2,4-cyclodiphosphate synthase., 2-C-methyl-D-erythritol 2,4-cyclodiphosphate synthase activity (EC 4.6.1.12)
Where:
  2-C-methyl-D-erythritol-2,4-cyclodiphosphate = 2-C-methyl-D-erythritol 2,4-cyclic diphosphate
  2-C-methyl-D-erythritol 2,4-cyclodiphosphate synthase. = any of LOC112280433, Homologues of eukaryotic aspartyl protease domain containing protein (LOC_OS07G40260.1)
  Homologues of eukaryotic aspartyl protease domain containing protein (LOC_OS07G40260.1) = any of LOC112290534, LOC112285124
Followed by: step 6

Step 6. 1-hydroxy-2-methyl-2-(E)-butenyl 4-diphosphate+H2O+a protein disulfide->2-C-methyl-D-erythritol-2,4-cyclodiphosphate+a protein dithiol
Inputs: 2-C-methyl-D-erythritol-2,4-cyclodiphosphate + a protein dithiol
Outputs: 1-hydroxy-2-methyl-2-(E)-butenyl 4-diphosphate + a protein disulfide + H2O
Compartment: plastid stroma
Enzyme or catalyst: Homologues of hydroxymethylbutenyl 4-diphosphate synthase (LOC_OS02G39160.1), oxidoreductase activity, acting on CH or CH2 groups, disulfide as acceptor (EC 1.17.4)
Where:
  a protein dithiol = protein dithiol
  1-hydroxy-2-methyl-2-(E)-butenyl 4-diphosphate = (2E)-4-hydroxy-3-methylbut-2-en-1-yl diphosphate
  a protein disulfide = protein disulfide
  Homologues of hydroxymethylbutenyl 4-diphosphate synthase (LOC_OS02G39160.1) = any of LOC112275376, LOC112296118, LOC112274517

Step 7. 1-hydroxy-2-methyl-2-(E)-butenyl 4-diphosphate+NAD(P)H+H+->delta3-isopentenyl-PP+NAD(P)++H2O
Inputs: 1-hydroxy-2-methyl-2-(E)-butenyl 4-diphosphate + NAD(P)H + H+
Outputs: IPPP + H2O + NAD(P)+
Compartment: plastid stroma
Enzyme or catalyst: Homologues of 4-hydroxy-3-methylbut-2-enyl diphosphate reductase (LOC_OS03G52170.1), 4-hydroxy-3-methylbut-2-enyl diphosphate reductase activity (EC 1.17.7.4)
Where:
  NAD(P)H = any of NADH, NADPH
  IPPP = isopentenyl diphosphate(3-)
  NAD(P)+ = any of NAD+, NADP+
  Homologues of 4-hydroxy-3-methylbut-2-enyl diphosphate reductase (LOC_OS03G52170.1) = any of LOC112276136, LOC112287903
Followed by: step 8
Leads on, in another pathway, to: isopentenyl-diphosphate delta-isomerase (in Mevalonate pathway)

Step 8. Isopentenyl-diphosphate delta-isomerase
Inputs: IPPP
Outputs: DMAPP
Compartment: plastid stroma
Where:
  DMAPP = prenyl diphosphate
Follows, from another pathway: diphosphomevalonate decarboxylase (in Mevalonate pathway)

Step 9. 1-hydroxy-2-methyl-2-(E)-butenyl 4-diphosphate+NAD(P)H+H+->dimethylallyl-PP+NAD(P)++H2O
Inputs: 1-hydroxy-2-methyl-2-(E)-butenyl 4-diphosphate + NAD(P)H + H+
Outputs: DMAPP + NAD(P)+ + H2O
Compartment: plastid stroma
Enzyme or catalyst: Homologues of 4-hydroxy-3-methylbut-2-enyl diphosphate reductase (LOC_OS03G52170.1), 4-hydroxy-3-methylbut-2-enyl diphosphate reductase activity (EC 1.17.7.4)

Members (17): LOC112273705, LOC112274517, LOC112275376, LOC112276136, LOC112276996, LOC112277927, LOC112280433, LOC112284415, LOC112284739, LOC112285124, LOC112285992, LOC112287125, LOC112287903, LOC112289028, LOC112290534, LOC112292781, LOC112296118